A KEGG organism pathway
Organism: Penicillium rubens (Eukaryotes > Fungi > Ascomycetes > Eurotiomycetes)
The steps and any description are KEGG's general ones. This genome's genes are matched to them by orthology.

Interactions and regulation (reference wiring, genes placed by orthology):
* N7525_008474 [SEC13] binds N7525_006024 [SEC24] and N7525_010770 [SAR1].
* N7525_003880 [NPLOC4] binds N7525_006616 [VCP] and N7525_004198 [UFD1].

Genes:
* N7525_009648: uncharacterized protein [K01228; EC 3.2.1.106]
* N7525_005115: uncharacterized protein [K01230; EC 3.2.1.113]
* N7525_005814: uncharacterized protein [K01230; EC 3.2.1.113]
* N7525_010431: uncharacterized protein [K01230; EC 3.2.1.113]
* N7525_000380: uncharacterized protein [K01456; EC 3.5.1.52]
* N7525_008575: uncharacterized protein [K03094]
* N7525_002536: Translation initiation factor 2 alpha subunit [K03237]
* N7525_005202: uncharacterized protein [K03283]
* N7525_005241: uncharacterized protein [K03283]
* N7525_008545: uncharacterized protein [K03868; EC 2.3.2.32]
* N7525_001977: uncharacterized protein [K04079]
* N7525_006082: uncharacterized protein [K04523]
* N7525_003582: uncharacterized protein [K04554; EC 2.3.2.23]
* N7525_004961: uncharacterized protein [K04555; EC 2.3.2.23]
* N7525_008119: uncharacterized protein [K05546; EC 3.2.1.207]
* N7525_009223: Ubiquitin--protein ligase [K06689; EC 2.3.2.23]
* N7525_007004: uncharacterized protein [K07151; EC 2.4.99.18]
* N7525_008726: protein transport protein SEC61 subunit gamma and related proteins [K07342]
* N7525_010770: uncharacterized protein [K07953; EC 3.6.5.-]
* N7525_005923: calnexin [K08054]
* N7525_004135: uncharacterized protein [K08852; EC 2.7.11.1, 3.1.26.-]
* N7525_010783: protein transport protein SEC61 subunit beta [K09481]
* N7525_001508: uncharacterized protein [K09490; EC 5.6.1.10]
* N7525_006692: uncharacterized protein [K09503]
* N7525_004497: uncharacterized protein [K09518]
* N7525_004230: uncharacterized protein [K09561; EC 2.3.2.27]
* N7525_007708: uncharacterized protein [K09580; EC 5.3.4.1]
* N7525_003809: uncharacterized protein [K09584; EC 5.3.4.1]
* N7525_007214: uncharacterized protein [K09584; EC 5.3.4.1]
* N7525_006130: uncharacterized protein [K10575; EC 2.3.2.23]
* N7525_006667: uncharacterized protein [K10578; EC 2.3.2.23]
* N7525_004498: uncharacterized protein [K10597; EC 2.3.2.27]
* N7525_009384: uncharacterized protein [K10601; EC 2.3.2.27]
* N7525_003752: uncharacterized protein [K10661; EC 2.3.2.27]
* N7525_004790: protein transport protein SEC61 subunit alpha [K10956]
* N7525_000982: uncharacterized protein [K11718; EC 2.4.1.-]
* N7525_005378: uncharacterized protein [K12666]
* N7525_010923: uncharacterized protein [K12668]
* N7525_008253: uncharacterized protein [K12670]
* N7525_006616: uncharacterized protein [K13525]
* N7525_009250: uncharacterized protein [K13719; EC 3.1.2.-]
* N7525_008534: uncharacterized protein [K13989]
* N7525_002123: uncharacterized protein [K13993]
* N7525_004280: uncharacterized protein [K13996; EC 5.3.4.1]
* N7525_008474: uncharacterized protein [K14004]
* N7525_006024: uncharacterized protein [K14007]
* N7525_003880: uncharacterized protein [K14015]
* N7525_004198: uncharacterized protein [K14016]
* N7525_010413: uncharacterized protein [K14026]
* N7525_000174: uncharacterized protein [K23741; EC 3.2.1.209]

This pathway is Protein processing in endoplasmic reticulum - Penicillium rubens.
KEGG pathway pcs04141
Class: Genetic Information Processing > Folding, sorting and degradation

The endoplasmic reticulum (ER) is a subcellular organelle where proteins are folded with the help of lumenal chaperones. Newly synthesized peptides enter the ER via the sec61 pore and are glycosylated. Correctly folded proteins are packaged into transport vesicles that shuttle them to the Golgi complex. Misfolded proteins are retained within the ER lumen in complex with molecular chaperones. Proteins that are terminally misfolded bind to BiP and are directed toward degradation through the proteasome in a process called ER-associated degradation (ERAD). Accumulation of misfolded proteins in the ER causes ER stress and activates a signaling pathway called the unfolded protein response (UPR). In certain severe situations, however, the protective mechanisms activated by the UPR are not sufficient to restore normal ER function and cells die by apoptosis.
